One subsystem of EMBL GEMs Hydrogenibacillus schlegelii MA 48, a genome-scale metabolic model of Hydrogenibacillus schlegelii MA 48: 6 reactions and 7 genes.
The model file names no subsystems; reactions are grouped by the subsystem or pathway that their identifiers have in BiGG, VMH, KEGG or MetaCyc, so a group may be only a fragment of its pathway.

- Flavin adenine dinucleotide reduced + O2 + 4-Hydroxyphenylacetate -> Flavin adenine dinucleotide oxidized + H2O + 3-4-Dihydroxyphenylacetate in the cytosol. 4 hydroxyphenylacetate 3 monooxygenase FADH2 (EC 1.14.14.9), encoded by WP_066201845.1.
- O2 + 3-4-Dihydroxyphenylacetate -> H+ + 2-Hydroxy-5-carboxymethylmuconate-Semialdehyde in the cytosol. 3 4 dihydroxyphenylacetate 2 3 dioxygenase (EC 1.13.11.15), no gene assigned.
- H2O + Nicotinamide adenine dinucleotide + 2-Hydroxy-5-carboxymethylmuconate-Semialdehyde -> 2 H+ + Nicotinamide adenine dinucleotide - reduced + 5-Carboxymethyl-2-hydroxymuconate in the cytosol. 4 carboxy 2 hydroxymuconate 6 semialdehyde dehydrogenase (EC 1.2.1.60), encoded by WP_066203684.1.
- 5-Carboxymethyl-2-hydroxymuconate -> 5-Carboxy-2-oxohept-3-enedioate in the cytosol. 5 carboxymethyl 2 hydroxymuconate delta isomerase (EC 5.3.3.10), encoded by WP_066203685.1.
- H+ + 5-Carboxy-2-oxohept-3-enedioate -> CO2 + 2-Hydroxyhepta-2-4-dienedioate in the cytosol. 5 carboxy 2 oxohept 3 enedioate decarboxylation, encoded by WP_066203688.1 or WP_066441869.1 or WP_082718130.1.
- H+ + Nicotinamide adenine dinucleotide - reduced + O2 + 4-Hydroxyphenylacetate -> H2O + Nicotinamide adenine dinucleotide + 3-4-Dihydroxyphenylacetate in the cytosol. 4 hydroxyphenylacetate 3 monooxygenase nadh (EC 1.14.14.9), encoded by WP_066198590.1 or WP_066201845.1 or (WP_066198590.1 and WP_066201845.1).

Subsystem: 4 hydroxyphenylacetate catabolism